Phosphatidylethanolamine biosynthesis in Paenibacillus antri

Class: Phospholipid metabolism. Proteins placed by automatic annotation (unreviewed entries).

Sub-pathway: phosphatidylethanolamine from CDP-diacylglycerol
Step 2 of 2: phosphatidylserine decarboxylase (EC 4.1.1.65). Genes: psd (FE782_04135, A0A5R9GJ68)
  a 1,2-diacyl-sn-glycero-3-phospho-L-serine + H(+) = a 1,2-diacyl-sn-glycero-3-phosphoethanolamine + CO2 [RHEA:20828]
